Organism: Homo sapiens
Evidence: text mining, prediction, high-throughput screens or automatic expansion of pathway diagrams; not curated as such by hand

Text-mined or predicted regulation:
1. PPARG (Peroxisome proliferator-activated receptor gamma) induces transcription of [this gene product] [GEREDB; PMID 18936159]
2. Transcription factors without a cited paper, each regulates transcription of [this gene product]: CEBPA, CTCF, ESR1, FOS, FOXA1, HNF4A, STAT1, TFAP2C [PAZAR, DoRothEA confidence D]; E2F1 [RegNetwork, TRED, DoRothEA confidence D]

Target: GPX3
Identifier: P22352
Protein name: Glutathione peroxidase 3